A KEGG organism pathway
Organism: Bos indicus (zebu cattle) (Eukaryotes > Animals > Mammals > Artiodactyla)
Projected from a reference pathway through KEGG orthologs, so not all of it need apply to this organism.

[Reaction sequence 1]
1) Lactosylceramide => Lc3Cer. UDP-N-acetyl-D-glucosamine + Lactosylceramide <=> UDP + Lc3Cer (R05971, EC 2.4.1.206). Catalysed by beta-1,3-N-acetylglucosaminyltransferase 5: B3GNT5 (109557599).
2) Lc3Cer => Lc4Cer. UDP-D-galactose + Lc3Cer <=> UDP + Lc4Cer (R06006, EC 2.4.1.86). Catalysed by beta-1,3-galactosyltransferase 5: B3GALT5 (109560476); beta-1,3-galactosyltransferase 1: B3GALT1 (109566873); beta-1,3-galactosyltransferase 2: B3GALT2 (109570453).

[Further reactions]
* Lc3Cer => Paragloboside. UDP-D-galactose + Lc3Cer <=> UDP + Paragloboside (R05977, EC 2.4.1.275, 2.4.1.-). Catalysed by beta-1,4-galactosyltransferase 1: B4GALT1 (109563168); beta-1,4-galactosyltransferase 2: B4GALT2 (109556391); beta-1,4-galactosyltransferase 3: B4GALT3 (109578355); beta-1,4-galactosyltransferase 4: B4GALT4 (109576562).
* Lc4Cer => 3'-isoLM1. CMP-N-acetylneuraminate + Lc4Cer <=> CMP + 3'-isoLM1 (R06153, EC 2.4.3.6). Catalysed by N-acetyllactosaminide alpha-2,3-sialyltransferase (sialyltransferase 6): ST3GAL3 (109556395); beta-galactoside alpha-2,3-sialyltransferase (sialyltransferase 4C): ST3GAL4 (109554476).
* Lc4Cer => IV2Fuc-Lc4Cer. GDP-L-fucose + Lc4Cer <=> GDP + IV2Fuc-Lc4Cer (R06156, EC 2.4.1.69). Catalysed by galactoside 2-L-fucosyltransferase 1/2: 109572956, FUT2 (109573030), FUT1 (109573041).
* IV2Fuc-Lc4Cer => Type IA glycolipid. UDP-N-acetyl-D-galactosamine + IV2Fuc-Lc4Cer <=> UDP + Type IA glycolipid (R06167, EC 2.4.1.40). Catalysed by histo-blood group ABO system transferase: ABO (109565683).
* IV2Fuc-Lc4Cer => Type IB glycolipid. UDP-D-galactose + IV2Fuc-Lc4Cer <=> UDP + Type IB glycolipid (R06168, EC 2.4.1.37). Catalysed by histo-blood group ABO system transferase: ABO.
* Lc4Cer => (Gal)3 (Glc)1 (GlcNAc)1 (Cer)1. UDP-D-galactose + Lc4Cer <=> UDP + G00038 (R06169, EC 2.4.1.87). Catalysed by N-acetyllactosaminide 3-alpha-galactosyltransferase: GGTA1 (109566417).
* (Gal)3 (Glc)1 (GlcNAc)1 (Cer)1 => Type IB glycolipid. GDP-L-fucose + G00038 <=> GDP + Type IB glycolipid (R06170, EC 2.4.1.69). Catalysed by galactoside 2-L-fucosyltransferase 1/2: 109572956, FUT2, FUT1.
* Paragloboside => nLc5Cer. UDP-N-acetyl-D-glucosamine + Paragloboside <=> UDP + nLc5Cer (R05975, EC 2.4.1.149). Catalysed by N-acetyllactosaminide beta-1,3-N-acetylglucosaminyltransferase: 109560124, B3GNT2 (109566200), 109568239; beta-1,3-N-acetylglucosaminyltransferase 3: B3GNT3 (109560822); beta-1,3-N-acetylglucosaminyltransferase 4: B3GNT4 (109571378).
* nLc5Cer => nLc6Cer. UDP-D-galactose + nLc5Cer <=> UDP + nLc6Cer (R06033, EC 2.4.1.-). Catalysed by beta-1,4-galactosyltransferase 1: B4GALT1; beta-1,4-galactosyltransferase 3: B4GALT3; beta-1,4-galactosyltransferase 4: B4GALT4.
* nLc6Cer => nLc7Cer. UDP-N-acetyl-D-glucosamine + nLc6Cer <=> UDP + nLc7Cer (R05974, EC 2.4.1.149). Catalysed by N-acetyllactosaminide beta-1,3-N-acetylglucosaminyltransferase: 109560124, B3GNT2, 109568239; beta-1,3-N-acetylglucosaminyltransferase 3: B3GNT3.
* nLc6Cer => VI2Fuc-nLc6. GDP-L-fucose + nLc6Cer <=> GDP + VI2Fuc-nLc6 (R06035, EC 2.4.1.69). Catalysed by galactoside 2-L-fucosyltransferase 1/2: 109572956, FUT2, FUT1.
* VI2Fuc-nLc6 => (Gal)3 (Glc)1 (GlcNAc)2 (LFuc)2 (Cer)1. GDP-L-fucose + VI2Fuc-nLc6 <=> GDP + G00081 (R06076, EC 2.4.1.152). Catalysed by 4-galactosyl-N-acetylglucosaminide 3-alpha-L-fucosyltransferase: FUT9 (109563638); galactoside alpha-1,3-fucosyltransferase 4: FUT4 (109568779).
* (Gal)3 (Glc)1 (GlcNAc)2 (LFuc)2 (Cer)1 => Trifucosyl Lewis y. GDP-L-fucose + G00081 <=> GDP + Trifucosyl Lewis y (R06227, EC 2.4.1.152, 2.4.1.-). Catalysed by 4-galactosyl-N-acetylglucosaminide 3-alpha-L-fucosyltransferase: FUT9; galactoside alpha-1,3-fucosyltransferase 4: FUT4.
* VI2Fuc-nLc6 => (Gal)4 (Glc)1 (GlcNAc)2 (LFuc)1 (Cer)1. UDP-D-galactose + VI2Fuc-nLc6 <=> UDP + G00083 (R06190, EC 2.4.1.37). Catalysed by histo-blood group ABO system transferase: ABO.
* VI2Fuc-nLc6 => (Gal)3 (GalNAc)1 (Glc)1 (GlcNAc)2 (LFuc)1 (Cer)1. UDP-N-acetyl-D-galactosamine + VI2Fuc-nLc6 <=> UDP + G00072 (R06193, EC 2.4.1.40). Catalysed by histo-blood group ABO system transferase: ABO.
* nLc6Cer => VI3NeuAc-nLc6Cer. CMP-N-acetylneuraminate + nLc6Cer <=> CMP + VI3NeuAc-nLc6Cer (R06037, EC 2.4.3.6). Catalysed by N-acetyllactosaminide alpha-2,3-sialyltransferase (sialyltransferase 10): ST3GAL6 (109564929).
* nLc6Cer => V3Fuc-nLc6Cer. GDP-L-fucose + nLc6Cer <=> GDP + V3Fuc-nLc6Cer (R06038, EC 2.4.1.152, 2.4.1.-). Catalysed by 4-galactosyl-N-acetylglucosaminide 3-alpha-L-fucosyltransferase: FUT9; galactoside alpha-1,3-fucosyltransferase 4: FUT4.
* V3Fuc-nLc6Cer => V3Fuc,III3Fuc-nLc6Cer. GDP-L-fucose + V3Fuc-nLc6Cer <=> GDP + V3Fuc,III3Fuc-nLc6Cer (R06221, EC 2.4.1.152, 2.4.1.-). Catalysed by 4-galactosyl-N-acetylglucosaminide 3-alpha-L-fucosyltransferase: FUT9; galactoside alpha-1,3-fucosyltransferase 4: FUT4.
* nLc6Cer => (Gal)3 (Glc)1 (GlcNAc)3 (Cer)1. UDP-N-acetyl-D-glucosamine + nLc6Cer <=> UDP + G00077 (R06189, EC 2.4.1.150). Catalysed by N-acetyllactosaminide beta-1,6-N-acetylglucosaminyltransferase: GCNT2 (109577218).
* nLc6Cer => III3Fuc-nLc6Cer. GDP-L-fucose + nLc6Cer <=> GDP + III3Fuc-nLc6Cer (R06230, EC 2.4.1.152, 2.4.1.-). Catalysed by 4-galactosyl-N-acetylglucosaminide 3-alpha-L-fucosyltransferase: FUT9; galactoside alpha-1,3-fucosyltransferase 4: FUT4.
* Paragloboside => IV3Gala-nLc4-Cer. UDP-D-galactose + Paragloboside <=> UDP + IV3Gala-nLc4-Cer (R05978, EC 2.4.1.87). Catalysed by N-acetyllactosaminide 3-alpha-galactosyltransferase: GGTA1.
* IV3Gala-nLc4-Cer => Type II B antigen. GDP-L-fucose + IV3Gala-nLc4-Cer <=> GDP + Type II B antigen (R06027, EC 2.4.1.-). Catalysed by galactoside 2-L-fucosyltransferase 1/2: 109572956, FUT2, FUT1.
* Paragloboside => IV2Fuc-nLc4Cer. GDP-L-fucose + Paragloboside <=> GDP + IV2Fuc-nLc4Cer (R06024, EC 2.4.1.69). Catalysed by galactoside 2-L-fucosyltransferase 1/2: 109572956, FUT2, FUT1.
* IV2Fuc-nLc4Cer => Type II B antigen. UDP-D-galactose + IV2Fuc-nLc4Cer <=> UDP + Type II B antigen (R06029, EC 2.4.1.37). Catalysed by histo-blood group ABO system transferase: ABO.
* IV2Fuc-nLc4Cer => III3,IV2Fuc-nLc4Cer. GDP-L-fucose + IV2Fuc-nLc4Cer <=> GDP + III3,IV2Fuc-nLc4Cer (R06095, EC 2.4.1.152, 2.4.1.-). Catalysed by 4-galactosyl-N-acetylglucosaminide 3-alpha-L-fucosyltransferase: FUT9; galactoside alpha-1,3-fucosyltransferase 4: FUT4.
* IV2Fuc-nLc4Cer => Type II A antigen. UDP-N-acetyl-D-galactosamine + IV2Fuc-nLc4Cer <=> UDP + Type II A antigen (R06187, EC 2.4.1.40). Catalysed by histo-blood group ABO system transferase: ABO.
* Paragloboside => III3Fuc-nLc4Cer. GDP-L-fucose + Paragloboside <=> GDP + III3Fuc-nLc4Cer (R06025, EC 2.4.1.152, 2.4.1.-). Catalysed by 4-galactosyl-N-acetylglucosaminide 3-alpha-L-fucosyltransferase: FUT9; galactoside alpha-1,3-fucosyltransferase 4: FUT4.
* Paragloboside => Sialyl-3-paragloboside. CMP-N-acetylneuraminate + Paragloboside <=> CMP + Sialyl-3-paragloboside (R06026, EC 2.4.3.6). Catalysed by N-acetyllactosaminide alpha-2,3-sialyltransferase (sialyltransferase 10): ST3GAL6.
* Sialyl-3-paragloboside => 3',8'-LD1. CMP-N-acetylneuraminate + Sialyl-3-paragloboside <=> CMP + 3',8'-LD1 (R06032, EC 2.4.3.8). Catalysed by alpha-N-acetylneuraminate alpha-2,8-sialyltransferase (sialyltransferase 8A): ST8SIA1 (109559591).
* Sialyl-3-paragloboside => IV3NeuAc,III3Fuc-nLc4Cer. GDP-L-fucose + Sialyl-3-paragloboside <=> GDP + IV3NeuAc,III3Fuc-nLc4Cer (R06075, EC 2.4.1.-). Catalysed by galactoside alpha-1,3-fucosyltransferase 4: FUT4.
* Sialyl-3-paragloboside => IV4GalNAcb-SPG ganglioside. Sialyl-3-paragloboside + UDP-N-acetyl-D-galactosamine <=> IV4GalNAcb-SPG ganglioside + UDP (R13169, EC 2.4.1.165). Catalysed by beta-1,4-N-acetylgalactosaminyltransferase 2: B4GALNT2 (109574430).
* Paragloboside => IV4Gala-nLc4-Cer. UDP-D-galactose + Paragloboside <=> UDP + IV4Gala-nLc4-Cer (R11375, EC 2.4.1.228). Catalysed by lactosylceramide 4-alpha-galactosyltransferase: A4GALT (109559887).
* Paragloboside => PX2. UDP-N-acetyl-D-galactosamine + Paragloboside <=> UDP + PX2 (R11378, EC 2.4.1.79). Catalysed by galactosylgalactosylglucosylceramide beta-D-acetylgalactosaminyltransferase: B3GALNT1 (109558643).
* Gal-TypeIIA glycolipid => Type IIIH glycolipid. GDP-L-fucose + Gal-TypeIIA glycolipid <=> GDP + Type IIIH glycolipid (R06031, EC 2.4.1.69). Catalysed by galactoside 2-L-fucosyltransferase 1/2: 109572956, FUT2, FUT1.
* Type IIIH glycolipid => Type IIIA glycolipid. UDP-N-acetyl-D-galactosamine + Type IIIH glycolipid <=> UDP + Type IIIA glycolipid (R06197, EC 2.4.1.40). Catalysed by histo-blood group ABO system transferase: ABO.
* nLc8Cer => (Gal)4 (Glc)1 (GlcNAc)3 (LFuc)1 (Cer)1. GDP-L-fucose + nLc8Cer <=> GDP + G00084 (R06039, EC 2.4.1.152, 2.4.1.-). Catalysed by 4-galactosyl-N-acetylglucosaminide 3-alpha-L-fucosyltransferase: FUT9; galactoside alpha-1,3-fucosyltransferase 4: FUT4.
* (Gal)4 (Glc)1 (GlcNAc)3 (LFuc)1 (Cer)1 => (Gal)4 (Glc)1 (GlcNAc)3 (LFuc)2 (Cer)1. GDP-L-fucose + G00084 <=> GDP + G00085 (R06222, EC 2.4.1.152, 2.4.1.-). Catalysed by 4-galactosyl-N-acetylglucosaminide 3-alpha-L-fucosyltransferase: FUT9; galactoside alpha-1,3-fucosyltransferase 4: FUT4.
* (Gal)4 (Glc)1 (GlcNAc)3 (LFuc)2 (Cer)1 => (Gal)4 (Glc)1 (GlcNAc)3 (LFuc)3 (Cer)1. GDP-L-fucose + G00085 <=> GDP + G00086 (R06224, EC 2.4.1.152, 2.4.1.-). Catalysed by 4-galactosyl-N-acetylglucosaminide 3-alpha-L-fucosyltransferase: FUT9; galactoside alpha-1,3-fucosyltransferase 4: FUT4.
* (Gal)4 (GalNAc)1 (Glc)1 (GlcNAc)2 (LFuc)1 (Cer)1 => (Gal)4 (GalNAc)1 (Glc)1 (GlcNAc)2 (LFuc)2 (Cer)1. GDP-L-fucose + G00073 <=> GDP + G00074 (R06041, EC 2.4.1.69). Catalysed by galactoside 2-L-fucosyltransferase 1/2: 109572956, FUT2, FUT1.
* (Gal)4 (GalNAc)1 (Glc)1 (GlcNAc)2 (LFuc)2 (Cer)1 => Type IIIAb. UDP-N-acetyl-D-galactosamine + G00074 <=> UDP + Type IIIAb (R06191, EC 2.4.1.40). Catalysed by histo-blood group ABO system transferase: ABO.
* GDP-L-fucose + iso-nLc8Cer <=> GDP + Monofucosyllactoisooctaosylceramide (R06085, EC 2.4.1.69). Catalysed by galactoside 2-L-fucosyltransferase 1/2: 109572956, FUT2, FUT1.
* GDP-L-fucose + Monofucosyllactoisooctaosylceramide <=> GDP + G00079 (R06086, EC 2.4.1.69). Catalysed by galactoside 2-L-fucosyltransferase 1/2: 109572956, FUT2, FUT1.
* GDP-L-fucose + iso-nLc8Cer <=> GDP + Monofucosyllactoisooctaosylceramide (R06089, EC 2.4.1.69). Catalysed by galactoside 2-L-fucosyltransferase 1/2: 109572956, FUT2, FUT1.
* GDP-L-fucose + Monofucosyllactoisooctaosylceramide <=> GDP + G00079 (R06090, EC 2.4.1.69). Catalysed by galactoside 2-L-fucosyltransferase 1/2: 109572956, FUT2, FUT1.

Name of this pathway: Glycosphingolipid biosynthesis - lacto and neolacto series - Bos indicus (zebu cattle)
KEGG pathway biu00601
Class: Metabolism > Glycan biosynthesis and metabolism

[Modules complete in this genome]
* Glycosphingolipid biosynthesis, lacto-series, LacCer => Lc4Cer (M00070)
* Glycosphingolipid biosynthesis, neolacto-series, LacCer => nLc4Cer (M00071)
